One subsystem of AGORA2 Streptococcus vestibularis ATCC 49124, a genome-scale metabolic model of Streptococcus vestibularis ATCC 49124, version 2.01: 6 reactions and 10 genes.

- Alanopine + Water + Nicotinamide adenine dinucleotide <=> L-alanine + proton + Nicotinamide adenine dinucleotide - reduced + Pyruvate in the cytosol. 2,2-iminodipropanoate:NAD+ oxidoreductase (L-alanine-forming), encoded by WP_003097409.1.
- beta-Alanopine + Water + Nicotinamide adenine dinucleotide <=> beta-alanine + proton + Nicotinamide adenine dinucleotide - reduced + Pyruvate in the cytosol. N-(D-1-carboxyethyl)-beta-alanine:NAD+ oxidoreductase(beta-alanine-forming), encoded by HMPREF9425_RS06445 or EL076_RS03055 [WP_003093756.1].
- Anserine + Water <=> 3-Methylhistidine + beta-alanine in the cytosol. beta-Alanyl-N(pai)-methyl-L-histidine hydrolase, encoded by HMPREF9425_RS06205.
- Water + N-Acetyl-beta-alanine <=> Acetate + beta-alanine in the cytosol. N-Acetyl-beta-alanine amidohydrolase, encoded by HMPREF9425_RS06745 or WP_003095440.1.
- 4-Aminobutanal + Water + Nicotinamide adenine dinucleotide => 4-Aminobutanoate + 2 proton + Nicotinamide adenine dinucleotide - reduced in the cytosol. Aminobutyraldehyde Dehydrogenase (EC 1.2.1.-, 1.2.1.19, 1.2.1.3), encoded by HMPREF9425_RS03525 or WP_003096845.1. Rhea 19108; KEGG R02549; MetaNetX MNXR95191.
- beta-Alanyl-CoA <=> proton + Ammonium + acryloyl-CoA(4-) in the cytosol. beta-Alanyl-CoA cmmonia-lyase, encoded by WP_037621621.1 or HMPREF9425_RS00910.

Genes: WP_003097409.1, HMPREF9425_RS03525, WP_003096845.1, WP_037621621.1, HMPREF9425_RS00910, HMPREF9425_RS06205, HMPREF9425_RS06445, EL076_RS03055, HMPREF9425_RS06745, WP_003095440.1

Subsystem: Beta-alanine metabolism